Ergosterol biosynthesis in Komagataella phaffii GS115

Class: Steroid metabolism. Proteins placed by automatic annotation (unreviewed entries).

Sub-pathway: ergosterol from zymosterol
Step 1 of 5: sterol 24-C-methyltransferase (EC 2.1.1.41). Genes: PAS_chr3_0371 (C4R4C9)
  zymosterol + S-adenosyl-L-methionine = fecosterol + S-adenosyl-L-homocysteine + H(+) [RHEA:21128]

Not placed at a step:
Other members. Genes: PAS_chr4_0198 (C4R749)
